7,8-dihydroneopterin triphosphate biosynthesis in Halobacillus salinus

Class: Cofactor biosynthesis. Proteins placed by automatic annotation (unreviewed entries).

Sub-pathway: 7,8-dihydroneopterin triphosphate from GTP
Step 1 of 1: GTP cyclohydrolase I (EC 3.5.4.16). Genes: folE2 (E4663_06560, A0A4Z0H439)
  GTP + H2O = 7,8-dihydroneopterin 3'-triphosphate + formate + H(+) [RHEA:17473]
